Pathway: Butanoate metabolism - Nocardioides panacis
KEGG pathway nps00650
Organism: Nocardioides panacis (Prokaryotes > Bacteria > Actinomycetota > Nocardioides)
Projected from a reference pathway through KEGG orthologs, so not all of it need apply to this organism.
Class: Metabolism > Carbohydrate metabolism

[GABA (gamma-Aminobutyrate) shunt (module M00027, partly present)]
1. L-Glutamate => 4-Aminobutanoate. Reaction R00261. No gene is listed for this step.
2. 4-Aminobutanoate <=> Succinate semialdehyde. 4-Aminobutanoate + 2-Oxoglutarate <=> Succinate semialdehyde + L-Glutamate (R01648, EC 2.6.1.19). Catalysed by 4-aminobutyrate aminotransferase / (S)-3-amino-2-methylpropionate transaminase / 5-aminovalerate transaminase: gabT (KRR39_04670).
3. Succinate semialdehyde => Succinate. Succinate semialdehyde + NAD+ + H2O <=> Succinate + NADH + H+ (R00713, EC 1.2.1.16). Catalysed by succinate-semialdehyde dehydrogenase / glutarate-semialdehyde dehydrogenase: KRR39_16195, KRR39_16795. Alternatively: Succinate semialdehyde + NADP+ + H2O <=> Succinate + NADPH + H+ (R00714, EC 1.2.1.16, 1.2.1.79). Catalysed by succinate-semialdehyde dehydrogenase / glutarate-semialdehyde dehydrogenase: KRR39_16195, KRR39_16795.

[Ketone body biosynthesis, acetyl-CoA => acetoacetate/3-hydroxybutyrate/acetone (module M00088, partly present)]
1. Acetyl-CoA <=> Acetoacetyl-CoA. 2 Acetyl-CoA <=> CoA + Acetoacetyl-CoA (R00238, EC 2.3.1.9). Catalysed by acetyl-CoA C-acetyltransferase: KRR39_07075, KRR39_13675, KRR39_20985.
2. Acetoacetyl-CoA + Acetyl-CoA => (S)-3-Hydroxy-3-methylglutaryl-CoA. Reaction R01978. No gene is listed for this step.
3. (S)-3-Hydroxy-3-methylglutaryl-CoA => Acetoacetate + Acetyl-CoA. (S)-3-Hydroxy-3-methylglutaryl-CoA <=> Acetyl-CoA + Acetoacetate (R01360, EC 4.1.3.4). Catalysed by hydroxymethylglutaryl-CoA lyase: KRR39_19645.
4. Acetoacetate <=> (R)-3-Hydroxybutanoate. (R)-3-Hydroxybutanoate + NAD+ <=> Acetoacetate + NADH + H+ (R01361, EC 1.1.1.30). Catalysed by 3-hydroxybutyrate dehydrogenase: KRR39_23360.
5. From the product of step 3: Acetoacetate => Acetone. Reaction R01366. No gene is listed for this step.

[Further reactions]
- Acetoacetate <=> Acetoacetyl-CoA. Succinyl-CoA + Acetoacetate <=> Succinate + Acetoacetyl-CoA (R00410, EC 2.8.3.5). Catalysed by 3-oxoacid CoA-transferase subunit A: KRR39_18790; 3-oxoacid CoA-transferase subunit B: KRR39_18785.
- Propan-2-ol <=> Acetone. Propan-2-ol + NAD+ <=> Acetone + NADH + H+ (R10703, EC 1.1.1.-). Catalysed by alcohol dehydrogenase: KRR39_17650; NAD+-dependent secondary alcohol dehydrogenase Adh1: KRR39_08995, KRR39_19255.
- Succinate <=> Fumarate. Quinone + Succinate <=> Hydroquinone + Fumarate (R02164, EC 1.3.5.1). Catalysed by succinate dehydrogenase flavoprotein subunit: sdhA (KRR39_15035), KRR39_19475; succinate dehydrogenase iron-sulfur subunit: KRR39_15040, KRR39_19470; succinate dehydrogenase cytochrome b subunit: sdhC (KRR39_15025); succinate dehydrogenase membrane anchor subunit: KRR39_15030.
- Pyruvate => (S)-2-Acetolactate. (S)-2-Acetolactate + CO2 <=> 2 Pyruvate (R00226, EC 2.2.1.6). Catalysed by acetolactate synthase I/II/III large subunit: KRR39_04010; acetolactate synthase I/III small subunit: ilvN (KRR39_04015).
- (R)-Acetoin <=> (R,R)-Butane-2,3-diol. (R,R)-Butane-2,3-diol + NAD+ <=> (R)-Acetoin + NADH + H+ (R02946, EC 1.1.1.4). Catalysed by (R,R)-butanediol dehydrogenase / meso-butanediol dehydrogenase / diacetyl reductase: KRR39_18480, KRR39_18485; meso-butanediol dehydrogenase / (S,S)-butanediol dehydrogenase / diacetyl reductase: KRR39_18470.
- Diacetyl => (R)-Acetoin. (R)-Acetoin + NAD+ <=> Diacetyl + NADH + H+ (R02855, EC 1.1.1.303). Catalysed by (R,R)-butanediol dehydrogenase / meso-butanediol dehydrogenase / diacetyl reductase: KRR39_18480, KRR39_18485; meso-butanediol dehydrogenase / (S,S)-butanediol dehydrogenase / diacetyl reductase: KRR39_18470.
- Diacetyl => (S)-Acetoin. Diacetyl + NADH + H+ <=> (S)-Acetoin + NAD+ (R09078, EC 1.1.1.304). Catalysed by meso-butanediol dehydrogenase / (S,S)-butanediol dehydrogenase / diacetyl reductase: KRR39_18470.
- (S)-Acetoin <=> (S,S)-Butane-2,3-diol. (S,S)-Butane-2,3-diol + NAD+ <=> (S)-Acetoin + NADH + H+ (R03707, EC 1.1.1.76). Catalysed by meso-butanediol dehydrogenase / (S,S)-butanediol dehydrogenase / diacetyl reductase: KRR39_18470.
- Pyruvate => Acetyl-CoA. 2 Reduced ferredoxin + Acetyl-CoA + CO2 + 2 H+ <=> 2 Oxidized ferredoxin + Pyruvate + CoA (R01196, EC 1.2.7.11). Catalysed by 2-oxoglutarate/2-oxoacid ferredoxin oxidoreductase subunit alpha: KRR39_16735; 2-oxoglutarate/2-oxoacid ferredoxin oxidoreductase subunit beta: KRR39_16740.
- Crotonoyl-CoA <=> (S)-3-Hydroxybutanoyl-CoA. (S)-3-Hydroxybutanoyl-CoA <=> Crotonoyl-CoA + H2O (R03026, EC 4.2.1.17). Catalysed by enoyl-CoA hydratase: KRR39_01615, KRR39_03830, KRR39_18380; 3-hydroxyacyl-CoA dehydrogenase / enoyl-CoA hydratase / 3-hydroxybutyryl-CoA epimerase: KRR39_20990.
- (S)-3-Hydroxybutanoyl-CoA <=> Acetoacetyl-CoA. (S)-3-Hydroxybutanoyl-CoA + NAD+ <=> Acetoacetyl-CoA + NADH + H+ (R01975, EC 1.1.1.35). Catalysed by 3-hydroxyacyl-CoA dehydrogenase / enoyl-CoA hydratase / 3-hydroxybutyryl-CoA epimerase: KRR39_20990.
- (S)-3-Hydroxybutanoyl-CoA <=> Acetoacetyl-CoA. (S)-3-Hydroxybutanoyl-CoA + NADP+ <=> Acetoacetyl-CoA + NADPH + H+ (R01976, EC 1.1.1.157). Catalysed by 3-hydroxybutyryl-CoA dehydrogenase: KRR39_03665.
- (S)-3-Hydroxybutanoyl-CoA <=> (R)-3-Hydroxybutanoyl-CoA (R03276, EC 5.1.2.3). Catalysed by 3-hydroxyacyl-CoA dehydrogenase / enoyl-CoA hydratase / 3-hydroxybutyryl-CoA epimerase: KRR39_20990.
- Crotonoyl-CoA => Butanoyl-CoA. Butanoyl-CoA + NADP+ <=> Crotonoyl-CoA + NADPH + H+ (R09738, EC 1.3.1.86). Catalysed by crotonyl-CoA reductase: ccrA (KRR39_03695).
- (R)-3-Hydroxybutanoyl-CoA <=> Poly-beta-hydroxybutyrate. n (R)-3-Hydroxybutanoyl-CoA <=> Poly-beta-hydroxybutyrate + n CoA (R04254, EC 2.3.1.304). Catalysed by poly[(R)-3-hydroxyalkanoate] polymerase subunit PhaC: KRR39_01145, KRR39_23090.
- meso-2,3-Butanediol <=> (S)-Acetoin. meso-2,3-Butanediol + NAD+ <=> (S)-Acetoin + NADH + H+ (R10504, EC 1.1.1.-). Catalysed by (R,R)-butanediol dehydrogenase / meso-butanediol dehydrogenase / diacetyl reductase: KRR39_18480, KRR39_18485.
- meso-2,3-Butanediol <=> (R)-Acetoin. meso-2,3-Butanediol + NAD+ <=> (R)-Acetoin + NADH + H+ (R10505, EC 1.1.1.-). Catalysed by meso-butanediol dehydrogenase / (S,S)-butanediol dehydrogenase / diacetyl reductase: KRR39_18470.
- Propane => Propan-2-ol. Propane + NADH + H+ + Oxygen <=> Propan-2-ol + NAD+ + H2O (R10702, EC 1.14.13.227). Catalysed by propane 2-monooxygenase large subunit: KRR39_09025; propane 2-monooxygenase small subunit: KRR39_09015; propane monooxygenase reductase component: KRR39_09020; propane monooxygenase coupling protein: KRR39_09010.
